Pathway: Selenocompound metabolism - Oscillibacter hominis
KEGG pathway ohi00450
Organism: Oscillibacter hominis (Prokaryotes > Bacteria > Clostridia > Oscillibacter)
Projected from a reference pathway through KEGG orthologs, so not all of it need apply to this organism.
Only part of this genome's gene assignments is listed here.
Class: Metabolism > Metabolism of other amino acids

[Reactions]
- Hydrogen selenide => Selenophosphoric acid. ATP + Hydrogen selenide + H2O <=> AMP + Selenophosphoric acid + Orthophosphate (R03595, EC 2.7.9.3). Catalysed by selenide, water dikinase: selD (H8790_04980).
- L-Selenocystathionine => Selenohomocysteine. L-Selenocystathionine + H2O <=> Selenohomocysteine + Ammonia + Pyruvate (R04941, EC 4.4.1.13). Catalysed by cysteine-S-conjugate beta-lyase: H8790_04870.
- L-Selenomethionine => Selenomethionyl-tRNA(Met). ATP + L-Selenomethionine + tRNA(Met) <=> AMP + Diphosphate + Selenomethionyl-tRNA(Met) (R04773, EC 6.1.1.10). Catalysed by methionyl-tRNA synthetase: metG (H8790_12060).
- Selenate => Selenite. Selenite + H2O + Ferricytochrome c <=> Selenate + Ferrocytochrome c (R07229, EC 1.97.1.9). Catalysed by putative selenate reductase: ygfK (H8790_04575).
